L-lysine degradation via saccharopine pathway in Xenopus laevis

Class: Amino-acid degradation. Proteins placed by automatic annotation (unreviewed entries).

Sub-pathway: glutaryl-CoA from L-lysine
Step 1 of 6: saccharopine dehydrogenase (NADP(+), L-lysine-forming) (EC 1.5.1.8); saccharopine dehydrogenase (NAD(+), L-glutamate-forming) (EC 1.5.1.9). Genes: aass.L (A0A8J1MH27)
  L-saccharopine + NADP(+) + H2O = L-lysine + 2-oxoglutarate + NADPH + H(+) [RHEA:19373]
  L-saccharopine + NAD(+) + H2O = (S)-2-amino-6-oxohexanoate + L-glutamate + NADH + H(+) [RHEA:24520]
Step 1 of 6: saccharopine dehydrogenase (NAD(+), L-glutamate-forming) (EC 1.5.1.9); saccharopine dehydrogenase (NADP(+), L-lysine-forming) (EC 1.5.1.8). Genes: aass.L (Q6GN76)
  L-saccharopine + NAD(+) + H2O = (S)-2-amino-6-oxohexanoate + L-glutamate + NADH + H(+) [RHEA:24520]
  L-saccharopine + NADP(+) + H2O = L-lysine + 2-oxoglutarate + NADPH + H(+) [RHEA:19373]

Not placed at a step:
Other members. Genes: dlst.S (Q7ZXF6), dlst.L (A0A8J0TJJ4), aass.L (A0A9B5PC36)
